Pathway: Glycerophospholipid metabolism - Qipengyuania gelatinilytica
KEGG pathway qge00564
Organism: Qipengyuania gelatinilytica (Prokaryotes > Bacteria > Alphaproteobacteria > Qipengyuania)
Derived from the reference map by orthology, which does not show that the pathway is active here.
Class: Metabolism > Lipid metabolism

Phosphatidylethanolamine (PE) biosynthesis, PA => PS => PE (module M00093, complete in this genome)
(1) Phosphatidate => CDP-diacylglycerol. CTP + Phosphatidate <=> Diphosphate + CDP-diacylglycerol (R01799, EC 2.7.7.41). Catalysed by phosphatidate cytidylyltransferase: K3136_03450.
(2) CDP-diacylglycerol => Phosphatidylserine. CDP-diacylglycerol + L-Serine <=> CMP + Phosphatidylserine (R01800, EC 2.7.8.8). Catalysed by CDP-diacylglycerol---serine O-phosphatidyltransferase: K3136_03495.
(3) Phosphatidylserine => Phosphatidylethanolamine. Phosphatidylserine <=> Phosphatidylethanolamine + CO2 (R02055, EC 4.1.1.65). Catalysed by phosphatidylserine decarboxylase: K3136_03500, asd (K3136_07000).

Further reactions
sn-Glycero-3-phosphocholine => sn-Glycerol 3-phosphate + Choline. sn-Glycero-3-phosphocholine + H2O <=> Choline + sn-Glycerol 3-phosphate (R01030, EC 3.1.4.46). Catalysed by glycerophosphoryl diester phosphodiesterase: K3136_06780.
sn-Glycerol 3-phosphate <=> Glycerone phosphate. sn-Glycerol 3-phosphate + NAD+ <=> Glycerone phosphate + NADH + H+ (R00842, EC 1.1.1.94). Catalysed by glycerol-3-phosphate dehydrogenase (NAD(P)+): K3136_12455.
1-Acyl-sn-glycerol 3-phosphate => Phosphatidate. Phosphatidate + CoA <=> 1-Acyl-sn-glycerol 3-phosphate + Acyl-CoA (R02241, EC 2.3.1.51). Catalysed by 1-acyl-sn-glycerol-3-phosphate acyltransferase: K3136_07545.
sn-Glycerol 3-phosphate <=> Glycerone phosphate. sn-Glycerol 3-phosphate + NADP+ <=> Glycerone phosphate + NADPH + H+ (R00844, EC 1.1.1.94). Catalysed by glycerol-3-phosphate dehydrogenase (NAD(P)+): K3136_12455.
sn-Glycerol 3-phosphate => 1-Acyl-sn-glycerol 3-phosphate. Acyl phosphate + sn-Glycerol 3-phosphate <=> 1-Acyl-sn-glycerol 3-phosphate + Orthophosphate (R12241, EC 2.3.1.275). Catalysed by acyl phosphate:glycerol-3-phosphate acyltransferase: plsY (K3136_13295).
sn-Glycero-3-phosphoethanolamine => Ethanolamine + sn-Glycerol 3-phosphate. sn-Glycero-3-phosphoethanolamine + H2O <=> Ethanolamine + sn-Glycerol 3-phosphate (R01470, EC 3.1.4.46). Catalysed by glycerophosphoryl diester phosphodiesterase: K3136_06780.
CDP-diacylglycerol => Phosphatidylglycerophosphate. CDP-diacylglycerol + sn-Glycerol 3-phosphate <=> CMP + Phosphatidylglycerophosphate (R01801, EC 2.7.8.5). Catalysed by CDP-diacylglycerol---glycerol-3-phosphate 3-phosphatidyltransferase: pgsA (K3136_03295).
CDP-diacylglycerol + Phosphatidylglycerol => Cardiolipin. Phosphatidylglycerol + CDP-diacylglycerol <=> Cardiolipin + CMP (R02030, EC 2.7.8.41). Catalysed by cardiolipin synthase (CMP-forming): pgsA.
Phosphatidylglycerol => Cardiolipin. 2 Phosphatidylglycerol <=> Cardiolipin + Glycerol (R07390, EC 2.7.8.-). Catalysed by cardiolipin synthase A/B: K3136_06545.

Other genes on the map
K3136_11990: alpha/beta hydrolase [K01048; EC 3.1.1.5]

Modules complete in this genome
Phosphatidylethanolamine (PE) biosynthesis, PA => PS => PE (M00093)
